Organism: Astyanax mexicanus. Proteins placed by automatic annotation (unreviewed entries).

Sub-pathway: AMP from 3',5'-cyclic AMP
Step 1 of 1: 3',5'-cyclic-AMP phosphodiesterase (EC 3.1.4.53). Genes: ENSAMXG00000006345.2 (W5KG00), ENSAMXG00000010617.2 (W5KTJ3), ENSAMXG00000040783.1 (W5LHL2), ENSAMXG00000019516.2 (W5LJT1), ENSAMXG00000031477.1 (A0A3B1IL44), ENSAMXG00000032612.1 (A0A3B1IPM1), ENSAMXG00000032214.1 (A0A3B1IPV4), ENSAMXG00000038929.1 (A0A3B1JGC2), ENSAMXG00000029287.1 (A0A3B1JS58)
  3',5'-cyclic AMP + H2O = AMP + H(+) [RHEA:25277]

Not placed at a step:
Other members. Genes: ENSAMXG00000041948.1 (A0A3B1JXH7)

Pathway: 3',5'-cyclic AMP degradation (purine metabolism) in Astyanax mexicanus.
